Organism: Vaccinium macrocarpon
Source: MapMan bin assignment (PLAZA 5.0)

Genes assigned to this bin (4):
vmacro20475, vmacro20477, vmacro22733, vmacro22736

MapMan bin: Protein modification > lipidation > glycophosphatidylinositol (GPI) anchor addition > GPI pre-assembly > mannosyltransferase-I complex > alpha-1,4-mannosyltransferase component PIG-M
Identifier: 18.3.4.1.3.1
Parent bin: Protein modification > lipidation > glycophosphatidylinositol (GPI) anchor addition > GPI pre-assembly > mannosyltransferase-I complex
